# Arginine and proline metabolism - Thalassospira xiamenensis
KEGG pathway txi00330
Organism: Thalassospira xiamenensis (Prokaryotes > Bacteria > Alphaproteobacteria > Thalassospira)
Projected from a reference pathway through KEGG orthologs, so not all of it need apply to this organism.
Class: Metabolism > Amino acid metabolism

## Proline biosynthesis, glutamate => proline (module M00015, complete in this genome)
(1) L-Glutamate => L-Glutamyl 5-phosphate. ATP + L-Glutamate <=> ADP + L-Glutamyl 5-phosphate (R00239, EC 2.7.2.11). Catalysed by glutamate 5-kinase: TH3_16800.
(2) L-Glutamyl 5-phosphate => L-Glutamate 5-semialdehyde. L-Glutamate 5-semialdehyde + Orthophosphate + NADP+ <=> L-Glutamyl 5-phosphate + NADPH + H+ (R03313, EC 1.2.1.41). Catalysed by glutamate-5-semialdehyde dehydrogenase: TH3_01870.
(3) L-Glutamate 5-semialdehyde <=> (S)-1-Pyrroline-5-carboxylate. L-Glutamate 5-semialdehyde <=> (S)-1-Pyrroline-5-carboxylate + H2O (R03314). Non-enzymatic.
(4) (S)-1-Pyrroline-5-carboxylate <=> L-Proline. L-Proline + NADP+ <=> (S)-1-Pyrroline-5-carboxylate + NADPH + H+ (R01251, EC 1.5.1.2). Catalysed by pyrroline-5-carboxylate reductase: TH3_16575.

## Proline degradation, proline => glutamate (module M00970, complete in this genome)
(1) L-Proline => (S)-1-Pyrroline-5-carboxylate. L-Proline + Quinone <=> (S)-1-Pyrroline-5-carboxylate + Hydroquinone (R01253, EC 1.5.5.2). Catalysed by proline dehydrogenase: TH3_04640; RHH-type transcriptional regulator, proline utilization regulon repressor / proline dehydrogenase / delta 1-pyrroline-5-carboxylate dehydrogenase: TH3_12130.
(2) (S)-1-Pyrroline-5-carboxylate <=> L-Glutamate 5-semialdehyde. L-Glutamate 5-semialdehyde <=> (S)-1-Pyrroline-5-carboxylate + H2O (R03314). Non-enzymatic.
(3) L-Glutamate 5-semialdehyde => L-Glutamate. L-Glutamate 5-semialdehyde + NADP+ + H2O <=> L-Glutamate + NADPH + H+ (R13148, EC 1.2.1.88). Catalysed by RHH-type transcriptional regulator, proline utilization regulon repressor / proline dehydrogenase / delta 1-pyrroline-5-carboxylate dehydrogenase: TH3_12130.

## Arginine succinyltransferase pathway, arginine => glutamate (module M00879, partly present)
(1) L-Arginine => N2-Succinyl-L-arginine. Succinyl-CoA + L-Arginine <=> CoA + N2-Succinyl-L-arginine (R00832, EC 2.3.1.109). Catalysed by arginine N-succinyltransferase: TH3_12755.
(2) N2-Succinyl-L-arginine => N2-Succinyl-L-ornithine. N2-Succinyl-L-arginine + 2 H2O <=> N2-Succinyl-L-ornithine + CO2 + 2 Ammonia (R04189, EC 3.5.3.23). Catalysed by succinylarginine dihydrolase: TH3_12765.
(3) N2-Succinyl-L-ornithine => N-Succinyl-L-glutamate 5-semialdehyde. Reaction R04217. No gene is listed for this step.
(4) N-Succinyl-L-glutamate 5-semialdehyde => N-Succinyl-L-glutamate. N-Succinyl-L-glutamate 5-semialdehyde + NAD+ + H2O <=> N-Succinyl-L-glutamate + NADH + H+ (R05049, EC 1.2.1.71). Catalysed by succinylglutamic semialdehyde dehydrogenase: astD (TH3_12760).
(5) N-Succinyl-L-glutamate => L-Glutamate. Reaction R00411. No gene is listed for this step.

## Further reactions
Agmatine => Putrescine. Agmatine + H2O <=> Putrescine + Urea (R01157, EC 3.5.3.11). Catalysed by agmatinase: TH3_10785, TH3_03525.
N4-Acetylaminobutanal => 4-Acetamidobutanoate. N4-Acetylaminobutanal + NAD+ + H2O <=> 4-Acetamidobutanoate + NADH + H+ (R05050, EC 1.2.1.3). Catalysed by aldehyde dehydrogenase (NAD+): TH3_17320, TH3_10130.
gamma-L-Glutamylputrescine => gamma-Glutamyl-gamma-aminobutyraldehyde. gamma-L-Glutamylputrescine + H2O + Oxygen <=> gamma-Glutamyl-gamma-aminobutyraldehyde + Ammonia + Hydrogen peroxide (R07415, EC 1.4.3.-). Catalysed by gamma-glutamylputrescine oxidase: TH3_10825.
(S)-1-Pyrroline-5-carboxylate <=> L-Proline. L-Proline + NAD+ <=> (S)-1-Pyrroline-5-carboxylate + NADH + H+ (R01248, EC 1.5.1.2). Catalysed by pyrroline-5-carboxylate reductase: TH3_16575.
L-Ornithine => Putrescine. L-Ornithine <=> Putrescine + CO2 (R00670, EC 4.1.1.17). Catalysed by ornithine decarboxylase: TH3_13520, TH3_10125.
4-Guanidinobutanal => 4-Guanidinobutanoate. 4-Guanidinobutanal + NAD+ + H2O <=> 4-Guanidinobutanoate + NADH + H+ (R03177, EC 1.2.1.54). Catalysed by 4-guanidinobutyraldehyde dehydrogenase / NAD-dependent aldehyde dehydrogenase: TH3_10790.
4-Aminobutyraldehyde => 4-Aminobutanoate. 4-Aminobutyraldehyde + NADP+ + H2O <=> 4-Aminobutanoate + NADPH + H+ (R01986, EC 1.2.1.3). Catalysed by aldehyde dehydrogenase (NAD+): TH3_17320, TH3_10130.
4-Aminobutyraldehyde => 4-Aminobutanoate. 4-Aminobutyraldehyde + NAD+ + H2O <=> 4-Aminobutanoate + NADH + H+ (R02549, EC 1.2.1.3, 1.2.1.-). Catalysed by aldehyde dehydrogenase (NAD+): TH3_17320, TH3_10130; 4-guanidinobutyraldehyde dehydrogenase / NAD-dependent aldehyde dehydrogenase: TH3_10790.
Putrescine => 4-Aminobutyraldehyde. Putrescine + Pyruvate <=> 4-Aminobutyraldehyde + L-Alanine (R08714, EC 2.6.1.113). Catalysed by putrescine---pyruvate transaminase: TH3_10805.
Carboxyspermidine => Spermidine. Carboxyspermidine <=> Spermidine + CO2 (R09081, EC 4.1.1.96). Catalysed by carboxynorspermidine decarboxylase: TH3_02470.
Creatinine <=> Creatine. Creatinine + H2O <=> Creatine (R01884, EC 3.5.2.10). Catalysed by creatinine amidohydrolase: TH3_07265.
Creatinine => N-Methylhydantoin. Creatinine + H2O <=> N-Methylhydantoin + Ammonia (R02922, EC 3.5.4.21). Catalysed by cytosine/creatinine deaminase: TH3_01930.
L-Glutamate 5-semialdehyde => L-Glutamate. L-Glutamate 5-semialdehyde + NAD+ + H2O <=> L-Glutamate + NADH + H+ (R00245, EC 1.2.1.88). Catalysed by RHH-type transcriptional regulator, proline utilization regulon repressor / proline dehydrogenase / delta 1-pyrroline-5-carboxylate dehydrogenase: TH3_12130.
(S)-1-Pyrroline-5-carboxylate => L-Glutamate. (S)-1-Pyrroline-5-carboxylate + NAD+ + 2 H2O <=> L-Glutamate + NADH + H+ (R00707, EC 1.2.1.88). Catalysed by RHH-type transcriptional regulator, proline utilization regulon repressor / proline dehydrogenase / delta 1-pyrroline-5-carboxylate dehydrogenase: TH3_12130.
L-1-Pyrroline-3-hydroxy-5-carboxylate => Hydroxyproline. Hydroxyproline + NAD+ <=> L-1-Pyrroline-3-hydroxy-5-carboxylate + NADH + H+ (R03291, EC 1.5.1.2). Catalysed by pyrroline-5-carboxylate reductase: TH3_16575.
L-1-Pyrroline-3-hydroxy-5-carboxylate => Hydroxyproline. Hydroxyproline + NADP+ <=> L-1-Pyrroline-3-hydroxy-5-carboxylate + NADPH + H+ (R03293, EC 1.5.1.2). Catalysed by pyrroline-5-carboxylate reductase: TH3_16575.
L-4-Hydroxyglutamate semialdehyde => L-erythro-4-Hydroxyglutamate. L-erythro-4-Hydroxyglutamate + NADH + H+ <=> L-4-Hydroxyglutamate semialdehyde + NAD+ + H2O (R05051, EC 1.2.1.88). Catalysed by RHH-type transcriptional regulator, proline utilization regulon repressor / proline dehydrogenase / delta 1-pyrroline-5-carboxylate dehydrogenase: TH3_12130.
L-erythro-4-Hydroxyglutamate => (4R)-4-Hydroxy-2-oxoglutarate. L-erythro-4-Hydroxyglutamate + 2-Oxoglutarate <=> (4R)-4-Hydroxy-2-oxoglutarate + L-Glutamate (R05052, EC 2.6.1.1). Catalysed by aspartate aminotransferase: TH3_16445.
L-erythro-4-Hydroxyglutamate => (4R)-4-Hydroxy-2-oxoglutarate. D-Aspartate + (4R)-4-Hydroxy-2-oxoglutarate <=> Oxaloacetate + L-erythro-4-Hydroxyglutamate (R05053, EC 2.6.1.21). Catalysed by D-alanine transaminase: TH3_04990.
L-1-Pyrroline-3-hydroxy-5-carboxylate => L-erythro-4-Hydroxyglutamate. L-1-Pyrroline-3-hydroxy-5-carboxylate + NAD+ + 2 H2O <=> L-erythro-4-Hydroxyglutamate + NADH + H+ (R04444, EC 1.2.1.88). Catalysed by RHH-type transcriptional regulator, proline utilization regulon repressor / proline dehydrogenase / delta 1-pyrroline-5-carboxylate dehydrogenase: TH3_12130.
L-1-Pyrroline-3-hydroxy-5-carboxylate => L-erythro-4-Hydroxyglutamate. L-1-Pyrroline-3-hydroxy-5-carboxylate + NADP+ + 2 H2O <=> L-erythro-4-Hydroxyglutamate + NADPH + H+ (R04445, EC 1.2.1.88). Catalysed by RHH-type transcriptional regulator, proline utilization regulon repressor / proline dehydrogenase / delta 1-pyrroline-5-carboxylate dehydrogenase: TH3_12130.
L-Proline <=> D-Proline (R01255, EC 5.1.1.4). Catalysed by proline racemase: TH3_13275.
Peptide => L-Proline. Peptide + H2O <=> L-Proline + Peptide (R00135, EC 3.4.11.5). Catalysed by proline iminopeptidase: TH3_17035.
Carboxynorspermidine => Norspermidine. Carboxynorspermidine <=> Norspermidine + CO2 (R09082, EC 4.1.1.96). Catalysed by carboxynorspermidine decarboxylase: TH3_02470.

## Modules complete in this genome
Proline biosynthesis, glutamate => proline (M00015)
Proline degradation, proline => glutamate (M00970)
